Riboflavin biosynthesis in Acetobacterium woodii DSM 1030

Class: Cofactor biosynthesis. Proteins placed by automatic annotation (unreviewed entries).

Sub-pathway: 2-hydroxy-3-oxobutyl phosphate from D-ribulose 5-phosphate
Step 1 of 1: 3,4-dihydroxy-2-butanone-4-phosphate synthase (EC 4.1.99.12); GTP cyclohydrolase II (EC 3.5.4.25). Genes: ribAB (Awo_c00570, H6LEF7)
  D-ribulose 5-phosphate = (2S)-2-hydroxy-3-oxobutyl phosphate + formate + H(+) [RHEA:18457]
  GTP + 4 H2O = 2,5-diamino-6-hydroxy-4-(5-phosphoribosylamino)-pyrimidine + formate + 2 phosphate + 3 H(+) [RHEA:23704]

Sub-pathway: 5-amino-6-(D-ribitylamino)uracil from GTP
Step 2 of 4: diaminohydroxyphosphoribosylaminopyrimidine deaminase (EC 3.5.4.26); 5-amino-6-(5-phosphoribosylamino)uracil reductase (EC 1.1.1.193). Genes: ribD (Awo_c00550, H6LEF5)
  2,5-diamino-6-hydroxy-4-(5-phosphoribosylamino)-pyrimidine + H2O + H(+) = 5-amino-6-(5-phospho-D-ribosylamino)uracil + NH4(+) [RHEA:21868]
  5-amino-6-(5-phospho-D-ribitylamino)uracil + NADP(+) = 5-amino-6-(5-phospho-D-ribosylamino)uracil + NADPH + H(+) [RHEA:17845]

Sub-pathway: riboflavin from 2-hydroxy-3-oxobutyl phosphate and 5-amino-6-(D-ribitylamino)uracil
Step 1 of 2: 6,7-dimethyl-8-ribityllumazine synthase (EC 2.5.1.78). Genes: ribH (Awo_c00580, H6LEF8)
  (2S)-2-hydroxy-3-oxobutyl phosphate + 5-amino-6-(D-ribitylamino)uracil = 6,7-dimethyl-8-(1-D-ribityl)lumazine + phosphate + 2 H2O + H(+) [RHEA:26152]
